# augustus_masked-scaffold1290-abinit-gene-0.9 targets

Organism: Eragrostis tef
Source: PlantRegMap
Method: promoter motif matches that lie in conserved elements or pass the FunTFBS conservation filter

Targets with a functional binding site (FunTFBS) (45):
augustus_masked-scaffold13047-abinit-gene-0.0, augustus_masked-scaffold2760-abinit-gene-1.9, maker-scaffold10178-snap-gene-0.23, maker-scaffold106-augustus-gene-0.24, maker-scaffold106-augustus-gene-1.24, maker-scaffold1101-augustus-gene-1.51, maker-scaffold11836-snap-gene-0.53, maker-scaffold1219-augustus-gene-1.46, maker-scaffold1257-snap-gene-0.49, maker-scaffold1372-augustus-gene-1.35, maker-scaffold1509-snap-gene-1.35, maker-scaffold1536-snap-gene-2.46, maker-scaffold1669-snap-gene-2.38, maker-scaffold170-augustus-gene-2.32, maker-scaffold1750-augustus-gene-1.35, maker-scaffold1931-augustus-gene-0.41, maker-scaffold1963-augustus-gene-0.14, maker-scaffold2138-snap-gene-0.28, maker-scaffold222-snap-gene-0.12, maker-scaffold2698-augustus-gene-0.30, maker-scaffold2698-augustus-gene-0.35, maker-scaffold3571-snap-gene-1.42, maker-scaffold3674-augustus-gene-0.36, maker-scaffold3701-augustus-gene-0.39, maker-scaffold4087-snap-gene-0.33,
maker-scaffold4235-snap-gene-0.42, maker-scaffold4829-augustus-gene-0.42, maker-scaffold4977-snap-gene-1.30, maker-scaffold5150-snap-gene-0.19, maker-scaffold5280-augustus-gene-0.34, maker-scaffold5353-snap-gene-0.35, maker-scaffold5534-augustus-gene-1.34, maker-scaffold6238-augustus-gene-0.34, maker-scaffold6238-augustus-gene-0.36, maker-scaffold635-augustus-gene-1.17, maker-scaffold655-augustus-gene-0.28, maker-scaffold7018-augustus-gene-0.35, maker-scaffold7631-augustus-gene-0.28, maker-scaffold8554-augustus-gene-0.31, maker-scaffold907-snap-gene-0.36, maker-scaffold9419-augustus-gene-0.6, snap_masked-scaffold15259-abinit-gene-0.12, snap_masked-scaffold2045-abinit-gene-1.10, snap_masked-scaffold3167-abinit-gene-0.33, snap_masked-scaffold616-abinit-gene-0.23

Targets with a motif in a conserved element (121):
maker-scaffold553-augustus-gene-6.18, maker-scaffold179-augustus-gene-0.15, augustus_masked-scaffold1314-abinit-gene-4.10, maker-scaffold1418-snap-gene-1.45, maker-scaffold149-augustus-gene-2.28, maker-scaffold3829-augustus-gene-1.54, maker-scaffold8111-snap-gene-0.25, maker-scaffold315-augustus-gene-1.37, maker-scaffold4655-snap-gene-1.35, maker-scaffold12302-augustus-gene-0.20, maker-scaffold1279-augustus-gene-1.40, maker-scaffold5550-augustus-gene-0.33, maker-scaffold193-snap-gene-0.37, maker-scaffold2352-snap-gene-0.31, maker-scaffold3496-augustus-gene-0.37, maker-scaffold8018-snap-gene-0.36, maker-scaffold2559-augustus-gene-1.33, maker-scaffold2307-snap-gene-0.31, maker-scaffold1769-snap-gene-1.27, maker-scaffold1669-snap-gene-2.37, maker-scaffold6707-augustus-gene-0.21, maker-scaffold5358-augustus-gene-0.25, maker-scaffold553-snap-gene-1.40, maker-scaffold6062-snap-gene-0.31, maker-scaffold1523-augustus-gene-3.36,
maker-scaffold2155-augustus-gene-3.40, maker-scaffold2236-snap-gene-0.42, maker-scaffold376-snap-gene-0.36, snap_masked-scaffold4982-abinit-gene-0.22, maker-scaffold1345-snap-gene-0.50, maker-scaffold2551-augustus-gene-0.34, maker-scaffold10611-snap-gene-0.43, maker-scaffold4064-snap-gene-1.27, maker-scaffold5995-augustus-gene-1.34, maker-scaffold398-augustus-gene-0.32, maker-scaffold2854-augustus-gene-0.36, maker-scaffold2487-augustus-gene-0.7, maker-scaffold434-augustus-gene-2.14, maker-scaffold2779-snap-gene-0.54, maker-scaffold10318-augustus-gene-0.21, maker-scaffold5617-augustus-gene-1.55, maker-scaffold1869-augustus-gene-0.20, augustus_masked-scaffold535-abinit-gene-1.7, maker-scaffold3435-snap-gene-0.42, maker-scaffold4500-augustus-gene-0.31, snap_masked-scaffold2261-abinit-gene-2.5, augustus_masked-scaffold11639-abinit-gene-0.12, maker-scaffold975-snap-gene-0.36, augustus_masked-scaffold3685-abinit-gene-1.6, augustus_masked-scaffold2780-abinit-gene-0.5,
maker-scaffold2578-snap-gene-1.36, maker-scaffold19144-augustus-gene-0.6, maker-scaffold12082-snap-gene-0.36, maker-scaffold8466-augustus-gene-0.41, maker-scaffold926-augustus-gene-0.30, maker-scaffold4578-snap-gene-0.41, maker-scaffold3866-snap-gene-1.20, maker-scaffold398-augustus-gene-0.37, maker-scaffold1135-snap-gene-0.50, maker-scaffold3772-augustus-gene-0.17, maker-scaffold164-snap-gene-0.19, maker-scaffold850-augustus-gene-1.35, maker-scaffold48-augustus-gene-0.32, maker-scaffold740-augustus-gene-1.24, snap_masked-scaffold5552-abinit-gene-0.16, maker-scaffold624-augustus-gene-1.27, maker-scaffold15326-snap-gene-0.24, snap_masked-scaffold2021-abinit-gene-0.19, maker-scaffold2045-augustus-gene-1.25, snap_masked-scaffold7931-abinit-gene-1.11, maker-scaffold217-snap-gene-1.54, maker-scaffold11317-augustus-gene-0.9, maker-scaffold2698-augustus-gene-0.36, maker-scaffold6759-augustus-gene-0.20, maker-scaffold4793-augustus-gene-0.24,
snap_masked-scaffold9501-abinit-gene-0.8, maker-scaffold9896-augustus-gene-1.36, maker-scaffold1407-snap-gene-3.11, snap_masked-scaffold304-abinit-gene-2.23, maker-scaffold4509-augustus-gene-0.30, maker-scaffold4216-augustus-gene-1.36, maker-scaffold8353-augustus-gene-0.32, maker-scaffold212-augustus-gene-1.31, maker-scaffold5257-snap-gene-0.31, maker-scaffold202-augustus-gene-0.25, snap_masked-scaffold3078-abinit-gene-3.23, maker-scaffold6641-augustus-gene-0.28, maker-scaffold4525-augustus-gene-0.20, augustus_masked-scaffold2583-abinit-gene-1.6, maker-scaffold2871-augustus-gene-1.42, maker-scaffold462-snap-gene-2.42, maker-scaffold904-augustus-gene-0.35, maker-scaffold409-snap-gene-2.71, maker-scaffold240-snap-gene-0.40, maker-scaffold1146-snap-gene-0.36, maker-scaffold1632-augustus-gene-0.35, maker-scaffold11069-snap-gene-0.27, maker-scaffold3330-augustus-gene-0.28, maker-scaffold5408-augustus-gene-0.35, maker-scaffold10545-augustus-gene-0.19,
maker-scaffold5856-augustus-gene-0.47, maker-scaffold1994-snap-gene-0.37, maker-scaffold6911-augustus-gene-0.16, maker-scaffold116-snap-gene-1.29, maker-scaffold4812-augustus-gene-0.30, maker-scaffold2283-snap-gene-0.38, maker-scaffold553-snap-gene-2.46, maker-scaffold438-snap-gene-1.18, maker-scaffold5794-augustus-gene-0.24, maker-scaffold2300-augustus-gene-0.42, maker-scaffold2462-augustus-gene-1.46, maker-scaffold3152-augustus-gene-0.24, maker-scaffold3195-snap-gene-0.9, maker-scaffold446-augustus-gene-0.30, augustus_masked-scaffold4447-abinit-gene-0.4, snap_masked-scaffold4603-abinit-gene-0.20, maker-scaffold3062-augustus-gene-0.25, maker-scaffold4224-augustus-gene-0.23, maker-scaffold525-augustus-gene-0.22, maker-scaffold3901-snap-gene-2.20, maker-scaffold233-augustus-gene-3.23
